MapMan bin: Coenzyme metabolism > chlorophyll metabolism > chlorophyll catabolism
Species: Anthoceros agrestis
Database: MapMan bin assignment (PLAZA 5.0)
Identifier: 7.13.2
Parent bin: Coenzyme metabolism > chlorophyll metabolism
Child terms with annotated genes: Coenzyme metabolism > chlorophyll metabolism > chlorophyll catabolism > chlorophyllase (CLH) (1); Coenzyme metabolism > chlorophyll metabolism > chlorophyll catabolism > chlorophyll dephytylase (CLD) (2); Coenzyme metabolism > chlorophyll metabolism > chlorophyll catabolism > 7-hydroxymethyl chlorophyll(ide) a reductase (HCAR) (1); Coenzyme metabolism > chlorophyll metabolism > chlorophyll catabolism > chlorophyll b reductase complex (1); Coenzyme metabolism > chlorophyll metabolism > chlorophyll catabolism > PAO-phyllobilin pathway (5)

Coenzyme metabolism > chlorophyll metabolism > chlorophyll catabolism > chlorophyllase (CLH) (1):
AagrBONN_evm.TU.Sc2ySwM_344.3400

Coenzyme metabolism > chlorophyll metabolism > chlorophyll catabolism > chlorophyll dephytylase (CLD) (2):
- AagrBONN_evm.TU.Sc2ySwM_344.3663
- AagrBONN_evm.TU.Sc2ySwM_228.3619

Coenzyme metabolism > chlorophyll metabolism > chlorophyll catabolism > 7-hydroxymethyl chlorophyll(ide) a reductase (HCAR) (1):
AagrBONN_evm.TU.Sc2ySwM_228.367

Coenzyme metabolism > chlorophyll metabolism > chlorophyll catabolism > chlorophyll b reductase complex (1):
- AagrBONN_evm.TU.Sc2ySwM_228.4370

Coenzyme metabolism > chlorophyll metabolism > chlorophyll catabolism > PAO-phyllobilin pathway (5):
AagrBONN_evm.TU.Sc2ySwM_117.1144, AagrBONN_evm.TU.Sc2ySwM_117.2469, AagrBONN_evm.TU.Sc2ySwM_228.4808, AagrBONN_evm.TU.Sc2ySwM_340.386, AagrBONN_evm.TU.Sc2ySwM_368.2728
